Protein lipoylation via endogenous pathway in Burkholderia plantarii

Class: Protein modification. Proteins placed by automatic annotation (unreviewed entries).

Sub-pathway: protein N(6)-(lipoyl)lysine from octanoyl-[acyl-carrier-protein]
Step 1 of 2: lipoyl(octanoyl) transferase (EC 2.3.1.181). Genes: lipB (BGL_1c33820, A0A0B6S6M9)
  octanoyl-[ACP] + L-lysyl-[protein] = N(6)-octanoyl-L-lysyl-[protein] + holo-[ACP] + H(+) [RHEA:17665]
Step 2 of 2: lipoyl synthase (EC 2.8.1.8). Genes: lipA (BGL_1c33810, A0A0B6S3K3)
  [[Fe-S] cluster scaffold protein carrying a second [4Fe-4S](2+) cluster] + N(6)-octanoyl-L-lysyl-[protein] + 2 oxidized [2Fe-2S]-[ferredoxin] + 2 S-adenosyl-L-methionine + 4 H(+) = [[Fe-S] cluster scaffold protein] + N(6)-[(R)-dihydrolipoyl]-L-lysyl-[protein] + 4 Fe(3+) + 2 hydrogen sulfide + 2 5'-deoxyadenosine + 2 L-methionine + 2 reduced [2Fe-2S]-[ferredoxin] [RHEA:16585]
